salvianin biosynthesis

Organism: Brachypodium distachyon
Source: BrachypodiumCyc table of 20230103 (computationally predicted pathway/genome database)

Reaction steps:
1. pelargonidin-3-O-β-D-glucoside + UDP-α-D-glucose => pelargonidin-3,5-di-O-β-D-glucoside + UDP (EC 2.4.1; RXN-7828)
   enzyme: enzyme, encoded by Bradi4g42997, Bradi1g37050, Bradi1g37030
2. pelargonidin-3-O-β-D-glucoside + (E)-caffeoyl-CoA => pelargonidin 3-O-β-D-caffeoylglucoside + pelargonidin 3-O-β-D-caffeoylglucoside + coenzyme A (EC 2.3.1; RXN-7997)
   enzyme: pelargonidin 3-O-glucoside 6''-O-caffeoyltransferase, encoded by Bradi5g23394
3. UDP-α-D-glucose + pelargonidin 3-O-β-D-caffeoylglucoside => bisdemalonylsalvianin + UDP (EC 2.4.1; RXN-8140)
   no enzyme is linked to this step in the database
4. pelargonidin-3,5-di-O-β-D-glucoside + (E)-caffeoyl-CoA => bisdemalonylsalvianin + coenzyme A (EC 2.3.1; RXN-8138)
   enzyme: caffeoyl-CoA:pelargonidin-3,5-diglucoside-6''-O-acyltransferase, encoded by Bradi5g23394
   follows step 1
5. bisdemalonylsalvianin + malonyl-CoA => coenzyme A + monodemalonylsalvianin (EC 2.3.1.172; 2.3.1.172-RXN)
   no enzyme is linked to this step in the database
   follows step 3
6. monodemalonylsalvianin + malonyl-CoA => salvianin + coenzyme A (EC 2.3.1.214; RXN-8139)
   no enzyme is linked to this step in the database

Genes (4): Bradi4g42997, Bradi1g37050, Bradi1g37030, Bradi5g23394

Identifier: PWY-5268
Pathway class: Anthocyanin Biosynthesis
Linked pathways: pelargonidin-3-O-β-D-glucoside -> anthocyanin biosynthesis
Evidence in the reference record: computational

Summary (from the reference record of this pathway):
General background: Polyacylated anthocyanins are widespread among flowering plants as exemplified by salvianin (this pathway) and malonylshisonin (shisonin biosynthesis) found in Labiatae and cyanidin 3-O-(3'',6''-O-dimalonyl-β-glucopyranoside) detected in the Asteraceae. Salvianin, the predominant anthocyanin causing the scarlet flower coloration of Salvia splendens has two malonyl groups linked to the 4" and 6"-hydroxyl groups of the 5-glucosyl moiety [PMID 11809447]. Its biosynthesis represents a species-specific variety of the decoration of pelargonin (compare pelargonidin conjugates biosynthesis) that involves glucosylation and aromatic and aliphatic acylation to increase stability, solubility and color variation of the chromophoric anthocyanins [PMID 10066805] [PMID 10845463]. The varying flower coloration of Salvia has been investigated and found to be dependent on the distribution of anthocyanins, more precisely the backbone compounds that formed those anthocyanins. Red to pink-coloured flowers contained pelargonidin derived anthocyanins whereas blue and violet flowers were composed of delphinidin and cyanidin building blocks, respectively [PMID 11809447]. About the pathway: Pelargonidin 3-O-β-D-glucoside represents the starting compound that is stepwise converted into bisdemalonylsalvianin, the precursor for the aliphatic acylation with malonyl-CoA. Those reactions involve 5-O-glucosylation [PMID 10066805] and 3-aromatic acylation with caffeic acid [PMID 10845463] which may proceed via two parallel pathway branches. The exact metabolic succession is not known and possibly will depend on the species involved. Bisdemalonylsalvianin is further malonylated twice on its 5-O-glucosidic moiety which is carried out by two different regio-specific malonyltransferases [PMID 11598135] [PMID 15165190]. Both acyltransferases belong to the BAHD group [PMID 16616872] that constitutes a large family of acyl CoA-utilizing enzymes of high catalytic versatility which often includes numerous homologs of unknown biochemical functions [PMID 10712525]. Although acetyltransferases show low similarities with each other they possess highly conserved sequences indicating the evolvement from a common ancestral gene [PMID 9681034]. The reaction mechanism of the first enzyme, i.e. malonyl-CoA: anthocyanin 5-O-glucoside-6'''-O-malonyltransferase (Ss5MaT1) producing monodemalonylsalvianin has been studied in detail revealing a ternary complex mechanism where both substrates and the enzyme must form a complex before catalysis can take place [PMID 12578391]. The second malonylation forming salvianin is catalyzed by malonyl CoA: anthocyanin 5-O-glucoside-4'''-O-malonyltransferase (Ss5MaT2), an enzyme that despite its close substrate similarity evolved from a different branch of the BAHD family [PMID 15165190]. This enzyme is more related to acetyl-CoA:benzylalcohol acetyltransferase (BEAT) and thus differs from Ss5MaT1 associated with the anthocyanin acyltransferase (AAT) family.
